# Protein homeostasis > ubiquitin-proteasome system > ubiquitin-fold protein conjugation > ubiquitin conjugation (ubiquitylation) > polyubiquitination > Ubc13-Uev1 conjugating E2 complex > component Ubc13

Organism: Erigeron canadensis
Source: MapMan bin assignment (PLAZA 5.0)

Genes assigned to this bin (2):
- ECA233G1558
- ECA232G1555

Identifier: 19.2.2.1.5.1.1
Parent bin: Protein homeostasis > ubiquitin-proteasome system > ubiquitin-fold protein conjugation > ubiquitin conjugation (ubiquitylation) > polyubiquitination > Ubc13-Uev1 conjugating E2 complex
